Organism: Luteimonas wenzhouensis. Proteins placed by automatic annotation (unreviewed entries).

Member: phosphatidylglycerol--prolipoprotein diacylglyceryl transferase (EC 2.5.1.145). Genes: lgt (FQY79_02300, A0A5C5U7D0)
  L-cysteinyl-[prolipoprotein] + a 1,2-diacyl-sn-glycero-3-phospho-(1'-sn-glycerol) = an S-1,2-diacyl-sn-glyceryl-L-cysteinyl-[prolipoprotein] + sn-glycerol 1-phosphate + H(+) [RHEA:56712]

Pathway: lipoprotein biosynthesis (diacylglyceryl transfer) (protein modification) in Luteimonas wenzhouensis.
